# Protein biosynthesis > translation initiation > eIF2A-eIF5B initiator tRNA carrier complex > component eIF2A

Organism: Hordeum vulgare
Source: MapMan bin assignment (PLAZA 5.0)

Genes assigned to this bin (1):
- Horvu_MOREX_6H01G327000

Identifier: 17.4.3.1
Parent bin: Protein biosynthesis > translation initiation > eIF2A-eIF5B initiator tRNA carrier complex
